Pathway: Pentose and glucuronate interconversions - Protaetiibacter intestinalis
KEGG pathway lyd00040
Organism: Protaetiibacter intestinalis (Prokaryotes > Bacteria > Actinomycetota > Protaetiibacter)
Derived from the reference map by orthology, which does not show that the pathway is active here.
Class: Metabolism > Carbohydrate metabolism

Glucuronate degradation, glucuronate => pyruvate + glyceraldehyde-3P (module M00061, complete in this genome)
(1) D-Glucuronate <=> D-Fructuronate (R01482, EC 5.3.1.12). Catalysed by glucuronate isomerase: D7I47_09060.
(2) D-Fructuronate <=> D-Mannonate. D-Mannonate + NAD+ <=> D-Fructuronate + NADH + H+ (R02454, EC 1.1.1.57). Catalysed by fructuronate reductase: D7I47_09090.
(3) D-Mannonate <=> 2-Dehydro-3-deoxy-D-gluconate. D-Mannonate <=> 2-Dehydro-3-deoxy-D-gluconate + H2O (R05606, EC 4.2.1.8). Catalysed by mannonate dehydratase: D7I47_09095.
(4) 2-Dehydro-3-deoxy-D-gluconate <=> 2-Dehydro-3-deoxy-6-phospho-D-gluconate. ATP + 2-Dehydro-3-deoxy-D-gluconate <=> ADP + 2-Dehydro-3-deoxy-6-phospho-D-gluconate (R01541, EC 2.7.1.45). Catalysed by 2-dehydro-3-deoxygluconokinase: D7I47_09050.
(5) 2-Dehydro-3-deoxy-6-phospho-D-gluconate <=> Pyruvate + D-Glyceraldehyde 3-phosphate. 2-Dehydro-3-deoxy-6-phospho-D-gluconate <=> D-Glyceraldehyde 3-phosphate + Pyruvate (R05605, EC 4.1.2.14). Catalysed by 2-dehydro-3-deoxyphosphogluconate aldolase / (4S)-4-hydroxy-2-oxoglutarate aldolase: eda (D7I47_09055).

Further reactions
UDP-glucose <=> UDP-glucuronate. UDP-glucose + H2O + 2 NAD+ <=> UDP-glucuronate + 2 NADH + 2 H+ (R00286, EC 1.1.1.22). Catalysed by UDPglucose 6-dehydrogenase: D7I47_02610, D7I47_12150, D7I47_12475.
Xylitol <=> D-Xylulose. Xylitol + NAD+ <=> D-Xylulose + NADH + H+ (R01896, EC 1.1.1.14). Catalysed by L-iditol 2-dehydrogenase: D7I47_14045.
D-Xylulose <=> D-Xylulose 5-phosphate. ATP + D-Xylulose <=> ADP + D-Xylulose 5-phosphate (R01639, EC 2.7.1.17). Catalysed by xylulokinase: xylB (D7I47_07940).
D-Glucose 1-phosphate => UDP-glucose. UTP + D-Glucose 1-phosphate <=> Diphosphate + UDP-glucose (R00289, EC 2.7.7.9). Catalysed by UTP--glucose-1-phosphate uridylyltransferase: galU (D7I47_03225).
D-Galacturonate <=> D-Tagaturonate (R01983, EC 5.3.1.12). Catalysed by glucuronate isomerase: D7I47_09060.
L-Xylulose <=> L-Xylulose 1-phosphate. ATP + L-Xylulose <=> ADP + L-Xylulose 1-phosphate (R01902, EC 2.7.1.5). Catalysed by rhamnulokinase: D7I47_03115.
L-Xylulose <=> L-Lyxose (R01906, EC 5.3.1.-). Catalysed by L-rhamnose isomerase / sugar isomerase: rhaI (D7I47_03030).
D-Xylose <=> D-Xylulose (R01432, EC 5.3.1.5). Catalysed by xylose isomerase: D7I47_07945.
Xylitol => D-Xylose. Xylitol + Oxygen <=> D-Xylose + Hydrogen peroxide (R07152, EC 1.1.3.41). Catalysed by alditol oxidase: D7I47_12535.
2-Dehydro-3-deoxy-D-gluconate <=> (4S)-4,6-Dihydroxy-2,5-dioxohexanoate. 2-Dehydro-3-deoxy-D-gluconate + NAD+ <=> (4S)-4,6-Dihydroxy-2,5-dioxohexanoate + NADH + H+ (R01542, EC 1.1.1.127). Catalysed by 2-dehydro-3-deoxy-D-gluconate 5-dehydrogenase: D7I47_02920.
D-Ribulose 5-phosphate <=> D-Xylulose 5-phosphate (R01529, EC 5.1.3.1). Catalysed by ribulose-phosphate 3-epimerase: rpe (D7I47_13060).
L-Arabinose <=> L-Ribulose (R01761, EC 5.3.1.4). Catalysed by L-arabinose isomerase: D7I47_01820.
L-Ribulose 5-phosphate <=> D-Xylulose 5-phosphate (R05850, EC 5.1.3.4). Catalysed by L-ribulose-5-phosphate 4-epimerase: D7I47_01825, D7I47_03170.

Modules complete in this genome
Glucuronate degradation, glucuronate => pyruvate + glyceraldehyde-3P (M00061)
